# Peptidoglycan biosynthesis - Arthrobacter polaris
KEGG pathway apoa00550
Organism: Arthrobacter polaris (Prokaryotes > Bacteria > Actinomycetota > Arthrobacter)
Projected from a reference pathway through KEGG orthologs, so not all of it need apply to this organism.
Only part of this genome's gene assignments is listed here.
Class: Metabolism > Glycan biosynthesis and metabolism

Peptidoglycan is a macromolecule made of long aminosugar strands cross-linked by short peptides. It forms the cell wall in bacteria surrounding the cytoplasmic membrane. The glycan strands are typically comprised of repeating N-acetylglucosamine (GlcNAc) and N-acetylmuramic acid (MurNAc) disaccharides. Each MurNAc is linked to a peptide of three to five amino acid residues. Disaccharide subunits are first assembled on the cytoplasmic side of the bacterial membrane on a polyisoprenoid anchor (lipid I and II). Polymerization of disaccharide subunits by transglycosylases and cross-linking of glycan strands by transpeptidases occur on the other side of the membrane. Bacterial cell wall biosynthesis inhibitors form a major class of antibiotics.

## Reactions
UDP-N-acetyl-alpha-D-glucosamine => UDP-N-acetyl-3-(1-carboxyvinyl)-D-glucosamine. Phosphoenolpyruvate + UDP-N-acetyl-alpha-D-glucosamine <=> UDP-N-acetyl-3-(1-carboxyvinyl)-D-glucosamine + Orthophosphate (R00660, EC 2.5.1.7). Catalysed by UDP-N-acetylglucosamine 1-carboxyvinyltransferase: murA (J0916_09055), J0916_15585.
UDP-N-acetyl-3-(1-carboxyvinyl)-D-glucosamine => UDP-N-acetylmuramate. UDP-N-acetylmuramate + NAD+ <=> UDP-N-acetyl-3-(1-carboxyvinyl)-D-glucosamine + NADH + H+ (R03191, EC 1.3.1.98). Catalysed by UDP-N-acetylmuramate dehydrogenase: J0916_12450.
UDP-N-acetylmuramoyl-L-alanine => UDP-N-acetylmuramoyl-L-alanyl-D-glutamate. ATP + UDP-N-acetylmuramoyl-L-alanine + D-Glutamate <=> ADP + Orthophosphate + UDP-N-acetylmuramoyl-L-alanyl-D-glutamate (R02783, EC 6.3.2.9). Catalysed by UDP-N-acetylmuramoylalanine--D-glutamate ligase: J0916_04555.
UDP-N-acetylmuramoyl-L-alanyl-gamma-D-glutamyl-L-lysine + D-Alanyl-D-alanine => UDPMurNAc(oyl-L-Ala-D-gamma-Glu-L-Lys-D-Ala-D-Ala). ATP + UDP-N-acetylmuramoyl-L-alanyl-gamma-D-glutamyl-L-lysine + D-Alanyl-D-alanine <=> ADP + Orthophosphate + UDPMurNAc(oyl-L-Ala-D-gamma-Glu-L-Lys-D-Ala-D-Ala) (R04573, EC 6.3.2.10). Catalysed by UDP-N-acetylmuramoyl-tripeptide--D-alanyl-D-alanine ligase: J0916_04545.
MurAc(oyl-L-Ala-D-gamma-Glu-L-Lys-D-Ala-D-Ala)-diphospho-undecaprenol => Undecaprenyl-diphospho-N-acetylmuramoyl-(N-acetylglucosamine)-L-alanyl-gamma-D-glutamyl-L-lysyl-D-alanyl-D-alanine. MurAc(oyl-L-Ala-D-gamma-Glu-L-Lys-D-Ala-D-Ala)-diphospho-undecaprenol + UDP-N-acetyl-alpha-D-glucosamine <=> Undecaprenyl-diphospho-N-acetylmuramoyl-(N-acetylglucosamine)-L-alanyl-gamma-D-glutamyl-L-lysyl-D-alanyl-D-alanine + UDP (R05662, EC 2.4.1.227). Catalysed by UDP-N-acetylglucosamine--N-acetylmuramyl-(pentapeptide) pyrophosphoryl-undecaprenol N-acetylglucosamine transferase: murG (J0916_04565).
Undecaprenyl-diphospho-N-acetylmuramoyl-(N-acetylglucosamine)-L-alanyl-gamma-D-glutamyl-L-lysyl-D-alanyl-D-alanine => Undecaprenyl-diphospho-N-acetylmuramoyl-(N-acetylglucosamine)-L-alanyl-gamma-D-glutamyl-L-lysyl-(L-alanyl)-D-alanyl-D-alanine. L-Alanyl-tRNA + Undecaprenyl-diphospho-N-acetylmuramoyl-(N-acetylglucosamine)-L-alanyl-gamma-D-glutamyl-L-lysyl-D-alanyl-D-alanine <=> tRNA(Ala) + Undecaprenyl-diphospho-N-acetylmuramoyl-(N-acetylglucosamine)-L-alanyl-gamma-D-glutamyl-L-lysyl-(L-alanyl)-D-alanyl-D-alanine (R08779, EC 2.3.2.10). Catalysed by serine/alanine adding enzyme: J0916_01120.
UDP-N-acetylmuramoyl-L-alanyl-D-glutamate => UDP-N-acetylmuramoyl-L-alanyl-gamma-D-glutamyl-meso-2,6-diaminopimelate. ATP + UDP-N-acetylmuramoyl-L-alanyl-D-glutamate + meso-2,6-Diaminoheptanedioate <=> ADP + Orthophosphate + UDP-N-acetylmuramoyl-L-alanyl-gamma-D-glutamyl-meso-2,6-diaminopimelate (R02788, EC 6.3.2.13). Catalysed by UDP-N-acetylmuramoyl-L-alanyl-D-glutamate--2,6-diaminopimelate ligase: J0916_04540.
UDP-N-acetylmuramoyl-L-alanyl-gamma-D-glutamyl-meso-2,6-diaminopimelate + D-Alanyl-D-alanine => UDP-N-acetylmuramoyl-L-alanyl-D-glutamyl-6-carboxy-L-lysyl-D-alanyl-D-alanine. ATP + UDP-N-acetylmuramoyl-L-alanyl-gamma-D-glutamyl-meso-2,6-diaminopimelate + D-Alanyl-D-alanine <=> ADP + Orthophosphate + UDP-N-acetylmuramoyl-L-alanyl-D-glutamyl-6-carboxy-L-lysyl-D-alanyl-D-alanine (R04617, EC 6.3.2.10). Catalysed by UDP-N-acetylmuramoyl-tripeptide--D-alanyl-D-alanine ligase: J0916_04545.
Undecaprenyl-diphospho-N-acetylmuramoyl-L-alanyl-D-glutamyl-meso-2,6-diaminopimeloyl-D-alanyl-D-alanine => Undecaprenyl-diphospho-N-acetylmuramoyl-(N-acetylglucosamine)-L-alanyl-D-glutamyl-meso-2,6-diaminopimeloyl-D-alanyl-D-alanine. Undecaprenyl-diphospho-N-acetylmuramoyl-L-alanyl-D-glutamyl-meso-2,6-diaminopimeloyl-D-alanyl-D-alanine + UDP-N-acetyl-alpha-D-glucosamine <=> Undecaprenyl-diphospho-N-acetylmuramoyl-(N-acetylglucosamine)-L-alanyl-D-glutamyl-meso-2,6-diaminopimeloyl-D-alanyl-D-alanine + UDP (R05032, EC 2.4.1.227). Catalysed by UDP-N-acetylglucosamine--N-acetylmuramyl-(pentapeptide) pyrophosphoryl-undecaprenol N-acetylglucosamine transferase: murG.
UDP-N-acetyl-3-(1-carboxyvinyl)-D-glucosamine => UDP-N-acetylmuramate. UDP-N-acetylmuramate + NADP+ <=> UDP-N-acetyl-3-(1-carboxyvinyl)-D-glucosamine + NADPH + H+ (R03192, EC 1.3.1.98). Catalysed by UDP-N-acetylmuramate dehydrogenase: J0916_12450.
D-Alanine <=> D-Alanyl-D-alanine. ATP + 2 D-Alanine <=> ADP + Orthophosphate + D-Alanyl-D-alanine (R01150, EC 6.3.2.4). Catalysed by D-alanine-D-alanine ligase: J0916_09040.
trans,trans-Farnesyl diphosphate => di-trans,poly-cis-Undecaprenyl diphosphate. trans,trans-Farnesyl diphosphate + 8 Isopentenyl diphosphate <=> di-trans,poly-cis-Undecaprenyl diphosphate + 8 Diphosphate (R06447, EC 2.5.1.31). Catalysed by undecaprenyl diphosphate synthase: J0916_07345.
di-trans,poly-cis-Undecaprenyl diphosphate => di-trans,poly-cis-Undecaprenyl phosphate. di-trans,poly-cis-Undecaprenyl diphosphate + H2O <=> di-trans,poly-cis-Undecaprenyl phosphate + Orthophosphate (R05627, EC 3.6.1.27). Catalysed by undecaprenyl-diphosphatase: J0916_06660.

## Other genes on the map
J0916_04535: penicillin-binding protein 2 [K03587; EC 3.4.16.4]
